Organism: Tepidibacter 8C15b, genome GCF_934924865.1 (Clostridia); 7 of 9 orthologous groups of one pathway present.

- FolE, GTP cyclohydrolase I (COG0302; EC 3.5.4.16): M2214_RS09135 (WP_305879795.1, 187 aa), M2214_RS14235 (WP_248480099.1, 195 aa)
- NIF3, GTP cyclohydrolase II (COG0327; EC 3.5.4.16): M2214_RS09090 (WP_248476407.1, 366 aa)
- PhoA, Alkaline phosphatase (COG1785; EC 3.1.3.1): M2214_RS13290 (WP_248479489.1, 496 aa)
- FolB, Dihydroneopterin aldolase (COG1539; EC 4.1.2.25): M2214_RS09125 (WP_248476440.1, 121 aa)
- FolK, 7,8-dihydro-6-hydroxymethylpterin-pyrophosphokinase (COG0801; EC 2.7.6.3): M2214_RS09120 (WP_248476431.1, 161 aa)
- FolP, Dihydropteroate synthase (COG0294; EC 2.5.1.15): M2214_RS09130 (WP_248476442.1, 263 aa)
- FolC, Folylpolyglutamate synthase/Dihydrofolate synthase (COG0285; EC 6.3.2.12;EC 6.3.2.17): M2214_RS12745 (WP_248479133.1, 433 aa)
Not found in this genome: FolE2 (COG1469), FolA (COG0262)

Pathway or system: Folate biosynthesis.
